MapMan bin: Protein biosynthesis > organelle machinery > mitochondrial ribosome > large ribosomal subunit proteome > component mtRPL6
Species: Pisum sativum
Database: MapMan bin assignment (PLAZA 5.0)
Identifier: 17.7.1.1.7
Parent bin: Protein biosynthesis > organelle machinery > mitochondrial ribosome > large ribosomal subunit proteome

Genes assigned to this bin (2):
- Psat6g053600
- Psat6g172680
